# Methane metabolism - Nocardiopsis changdeensis
KEGG pathway ncg00680
Organism: Nocardiopsis changdeensis (Prokaryotes > Bacteria > Actinomycetota > Nocardiopsis)
The steps and any description are KEGG's general ones. This genome's genes are matched to them by orthology.
Class: Metabolism > Energy metabolism

Methane is metabolized principally by methanotrophs and methanogens in the global carbon cycle. Methanotrophs consume methane as the only source of carbon, while methanogens produce methane as a metabolic byproduct. Methylotrophs, which are microorganisms that can obtain energy for growth by oxidizing one-carbon compounds, such as methanol and methane, are situated between methanotrophs and methanogens. Methanogens can obtain energy for growth by converting a limited number of substrates to methane under anaerobic conditions. Three types of methanogenic pathways are known: CO2 to methane, methanol to methane, and acetate to methane. Methanogens use 2-mercaptoethanesulfonate (CoM; coenzyme M) as the terminal methyl carrier in methanogenesis and have four enzymes for CoM biosynthesis. Coenzyme B-Coenzyme M heterodisulfide reductase (Hdr), requiring for the final reaction steps of methanogenic pathway, is divided into two types: cytoplasmic HdrABC in most methanogens and membrane-bound HdrED in Methanosarcina species. In methanotrophs and methyltrophs methane is oxidized to form formaldehyde, which is at the diverging point for further oxidation to CO2 for energy source and assimilation for biosynthesis. There are three pathways that convert formaldehyde to C2 or C3 compounds: serine pathway, ribulose monophosphate pathway, and xylulose monophosphate pathway. The first two pathways are found in prokaryotes and the third is found in yeast. As a special case of methylotrophs, various amines can be used as carbon sources in trimethylamine metabolism.

Serine biosynthesis, glycerate-3P => serine (module M00020, complete in this genome):
Step 1: 3-Phospho-D-glycerate => 3-Phosphonooxypyruvate. 3-Phospho-D-glycerate + NAD+ <=> 3-Phosphonooxypyruvate + NADH + H+ (R01513, EC 1.1.1.95). Catalysed by D-3-phosphoglycerate dehydrogenase / 2-oxoglutarate reductase: serA (KGD84_26710).
Step 2: 3-Phosphonooxypyruvate => O-Phospho-L-serine. O-Phospho-L-serine + 2-Oxoglutarate <=> 3-Phosphonooxypyruvate + L-Glutamate (R04173, EC 2.6.1.52). Catalysed by phosphoserine aminotransferase: KGD84_03800.
Step 3: O-Phospho-L-serine => L-Serine. O-Phospho-L-serine + H2O <=> L-Serine + Orthophosphate (R00582, EC 3.1.3.3). Catalysed by phosphoserine phosphatase: serB (KGD84_00535).

F420 biosynthesis, archaea (module M00378, partly present):
Step 1: 5-Amino-6-(1-D-ribitylamino)uracil => 5-Amino-5-(4-hydroxybenzyl)-6-(D-ribitylimino)-5,6-dihydrouracil. 5-Amino-6-(1-D-ribitylamino)uracil + L-Tyrosine + S-Adenosyl-L-methionine <=> 5-Amino-5-(4-hydroxybenzyl)-6-(D-ribitylimino)-5,6-dihydrouracil + Iminoglycine + L-Methionine + 5'-Deoxyadenosine (R12161, EC 2.5.1.147). Catalysed by FO synthase: KGD84_05625.
Step 2: 5-Amino-5-(4-hydroxybenzyl)-6-(D-ribitylimino)-5,6-dihydrouracil => 7,8-Didemethyl-8-hydroxy-5-deazariboflavin. 5-Amino-5-(4-hydroxybenzyl)-6-(D-ribitylimino)-5,6-dihydrouracil + S-Adenosyl-L-methionine <=> 7,8-Didemethyl-8-hydroxy-5-deazariboflavin + Ammonia + L-Methionine + 5'-Deoxyadenosine (R12162, EC 4.3.1.32). Catalysed by FO synthase: KGD84_05625.
Step 3: New starting compound: (2S)-2-Phospholactate => (2S)-Lactyl-2-diphospho-5'-guanosine. (2S)-2-Phospholactate + GTP <=> (2S)-Lactyl-2-diphospho-5'-guanosine + Diphosphate (R09397, EC 2.7.7.68). Catalysed by 2-phospho-L-lactate/phosphoenolpyruvate guanylyltransferase: cofC (KGD84_26585).
Step 4: (2S)-Lactyl-2-diphospho-5'-guanosine + 7,8-Didemethyl-8-hydroxy-5-deazariboflavin => Coenzyme F420-0. 7,8-Didemethyl-8-hydroxy-5-deazariboflavin + (2S)-Lactyl-2-diphospho-5'-guanosine <=> Coenzyme F420-0 + GMP (R09398, EC 2.7.8.28). Catalysed by LPPG:FO 2-phospho-L-lactate transferase: KGD84_05650.
Step 5: Coenzyme F420-0 => Coenzyme F420-1. Coenzyme F420-0 + GTP + L-Glutamate <=> Coenzyme F420-1 + GDP + Orthophosphate (R09399, EC 6.3.2.31). Catalysed by dehydro coenzyme F420 reductase / coenzyme F420-0:L-glutamate ligase / coenzyme F420-1:gamma-L-glutamate ligase: KGD84_05645.
Step 6: Coenzyme F420-1 => Coenzyme F420. Coenzyme F420-1 + GTP + L-Glutamate <=> Coenzyme F420 + GDP + Orthophosphate (R09400, EC 6.3.2.34). Catalysed by dehydro coenzyme F420 reductase / coenzyme F420-0:L-glutamate ligase / coenzyme F420-1:gamma-L-glutamate ligase: KGD84_05645.

Formaldehyde assimilation, serine pathway (module M00346, partly present):
Step 1: Glycine => L-Serine. 5,10-Methylenetetrahydrofolate + Glycine + H2O <=> Tetrahydrofolate + L-Serine (R00945, EC 2.1.2.1). Catalysed by glycine hydroxymethyltransferase: KGD84_25320.
Step 2: L-Serine => Hydroxypyruvate. L-Serine + Glyoxylate <=> Hydroxypyruvate + Glycine (R00588, EC 2.6.1.45). Catalysed by alanine-glyoxylate transaminase / serine-glyoxylate transaminase / serine-pyruvate transaminase: KGD84_17040.
Step 3: Hydroxypyruvate => D-Glycerate. Reaction R01388. No gene is listed for this step.
Step 4: D-Glycerate => 2-Phospho-D-glycerate. Reaction R08572. No gene is listed for this step.
Step 5: 2-Phospho-D-glycerate <=> Phosphoenolpyruvate. 2-Phospho-D-glycerate <=> Phosphoenolpyruvate + H2O (R00658, EC 4.2.1.11). Catalysed by enolase 1/2/3: eno (KGD84_27400).
Step 6: Phosphoenolpyruvate => Oxaloacetate. Orthophosphate + Oxaloacetate <=> H2O + Phosphoenolpyruvate + CO2 (R00345, EC 4.1.1.31). Catalysed by phosphoenolpyruvate carboxylase: KGD84_04840.
Step 7: Oxaloacetate => (S)-Malate. (S)-Malate + NAD+ <=> Oxaloacetate + NADH + H+ (R00342, EC 1.1.1.37). Catalysed by malate dehydrogenase: KGD84_23540.
Step 8: (S)-Malate => L-Malyl-CoA. Reaction R01256. No gene is listed for this step.
Step 9: L-Malyl-CoA => Glyoxylate. Reaction R00473. No gene is listed for this step.
Step 10: Glyoxylate => Glycine. Reaction R00588 (KGD84_17040), as in step 2 of module M00346.

Formaldehyde assimilation, xylulose monophosphate pathway (module M00344, partly present):
Step 1: Formaldehyde => Glycerone. Reaction R01440. No gene is listed for this step.
Step 2: Glycerone => Glycerone phosphate. ATP + Glycerone <=> ADP + Glycerone phosphate (R01011, EC 2.7.1.29). Catalysed by triose/dihydroxyacetone kinase / FAD-AMP lyase (cyclizing): KGD84_18180.
Step 3: Glycerone phosphate <=> D-Fructose 1,6-bisphosphate. D-Fructose 1,6-bisphosphate <=> Glycerone phosphate + D-Glyceraldehyde 3-phosphate (R01068, EC 4.1.2.13). Catalysed by fructose-bisphosphate aldolase, class II: fbaA (KGD84_30815).
Step 4: D-Fructose 1,6-bisphosphate => D-Fructose 6-phosphate. D-Fructose 1,6-bisphosphate + H2O <=> D-Fructose 6-phosphate + Orthophosphate (R00762, EC 3.1.3.11). Catalysed by fructose-1,6-bisphosphatase II: glpX (KGD84_27135).

Further reactions:
Acetate <=> Acetyl phosphate. ATP + Acetate <=> ADP + Acetyl phosphate (R00315, EC 2.7.2.1). Catalysed by acetate kinase: KGD84_15350.
Acetyl phosphate <=> Acetyl-CoA. Acetyl-CoA + Orthophosphate <=> CoA + Acetyl phosphate (R00230, EC 2.3.1.8). Catalysed by phosphate acetyltransferase: pta (KGD84_06645).
Acetate <=> Acetyl-CoA. ATP + Acetate + CoA <=> AMP + Diphosphate + Acetyl-CoA (R00235, EC 6.2.1.1). Catalysed by acetyl-CoA synthetase: KGD84_16290, KGD84_25295, acs (KGD84_00490).
(2R)-3-Sulfolactate => 3-Sulfopyruvate. (2R)-3-Sulfolactate + NAD+ <=> 3-Sulfopyruvate + NADH + H+ (R07136, EC 1.1.1.37). Catalysed by malate dehydrogenase: KGD84_23540.
D-Fructose 6-phosphate => D-Fructose 1,6-bisphosphate. ATP + D-Fructose 6-phosphate <=> ADP + D-Fructose 1,6-bisphosphate (R00756, EC 2.7.1.11). Catalysed by ATP-dependent phosphofructokinase / diphosphate-dependent phosphofructokinase: KGD84_09570.
L-Serine => 5,10-Methylenetetrahydromethanopterin. L-Serine + 5,6,7,8-Tetrahydromethanopterin <=> 5,10-Methylenetetrahydromethanopterin + Glycine + H2O (R09099, EC 2.1.2.1). Catalysed by glycine hydroxymethyltransferase: KGD84_25320.
2-Phospho-D-glycerate <=> 3-Phospho-D-glycerate (R01518, EC 5.4.2.11). Catalysed by 2,3-bisphosphoglycerate-dependent phosphoglycerate mutase: KGD84_02970.
Phosphoenolpyruvate => Enolpyruvoyl-2-diphospho-5'-guanosine. Phosphoenolpyruvate + GTP <=> Enolpyruvoyl-2-diphospho-5'-guanosine + Diphosphate (R12646, EC 2.7.7.105). Catalysed by 2-phospho-L-lactate/phosphoenolpyruvate guanylyltransferase: cofC.
Enolpyruvoyl-2-diphospho-5'-guanosine + 7,8-Didemethyl-8-hydroxy-5-deazariboflavin => Dehydro coenzyme F420-0. Enolpyruvoyl-2-diphospho-5'-guanosine + 7,8-Didemethyl-8-hydroxy-5-deazariboflavin <=> GMP + Dehydro coenzyme F420-0 (R12648, EC 2.7.8.28). Catalysed by LPPG:FO 2-phospho-L-lactate transferase: KGD84_05650.
Dehydro coenzyme F420-0 => Coenzyme F420-0. Coenzyme F420-0 + FMN <=> Dehydro coenzyme F420-0 + Reduced FMN (R12720, EC 1.3.8.17). Catalysed by dehydro coenzyme F420 reductase / coenzyme F420-0:L-glutamate ligase / coenzyme F420-1:gamma-L-glutamate ligase: KGD84_05645.
S-(Hydroxymethyl)glutathione => S-Formylglutathione. S-(Hydroxymethyl)glutathione + NAD+ <=> S-Formylglutathione + NADH + H+ (R06983, EC 1.1.1.284). Catalysed by S-(hydroxymethyl)glutathione dehydrogenase / alcohol dehydrogenase: KGD84_16565, KGD84_07335.

Compounds on the reference map, across all species:
CO2; Pyruvate; Acetyl-CoA; Acetate; Oxaloacetate; Glycine; Glyoxylate; Formate; L-Serine; Formaldehyde; Phosphoenolpyruvate; L-Tyrosine; D-Fructose 6-phosphate; Tetrahydrofolate; Glycerone phosphate; D-Glyceraldehyde 3-phosphate; Methanol; 5,10-Methylenetetrahydrofolate; (S)-Malate; Hydroxypyruvate; Glycerone; 3-Phospho-D-glycerate; D-Ribulose 5-phosphate; Methylamine; Acetyl phosphate; D-Xylulose 5-phosphate; CO; D-Glycerate; 2-Oxoadipate; D-Fructose 1,6-bisphosphate; Tyramine; Dimethylamine; Trimethylamine; Sulfoacetaldehyde; 2-Phospho-D-glycerate; Methanofuran; Coenzyme F420; Formylmethanofuran; O-Phospho-L-serine; S-Formylglutathione; N-Methyl-L-glutamate; Reduced coenzyme F420; Trimethylamine N-oxide; 5,6,7,8-Tetrahydromethanopterin; 5-Formyl-5,6,7,8-tetrahydromethanopterin; Methane; 3-Phosphonooxypyruvate; Coenzyme M; 2-(Methylthio)ethanesulfonate; 5,10-Methenyltetrahydromethanopterin; L-Malyl-CoA; 5,10-Methylenetetrahydromethanopterin; 5-Methyl-5,6,7,8-tetrahydromethanopterin; Coenzyme B; 5-Amino-6-(1-D-ribitylamino)uracil; Coenzyme M 7-mercaptoheptanoylthreonine-phosphate heterodisulfide; 3-Sulfopyruvate; D-arabino-Hex-3-ulose 6-phosphate; (2R)-O-Phospho-3-sulfolactate; (2R)-3-Sulfolactate; S-(Hydroxymethyl)glutathione; (R)-(Homo)2-citrate; 2-Oxopimelate; 2-Oxosuberate; 7-Oxoheptanoic acid; 7-Mercaptoheptanoic acid; 7-Mercaptoheptanoylthreonine; (-)-threo-Iso(homo)2-citrate; (R)-(Homo)3-citrate; (-)-threo-Iso(homo)3-citrate; 5-Methyl-H4SPT; Tetrahydrosarcinapterin; Coenzyme F420-3; Coenzyme F420-1; Coenzyme F420-0; 7,8-Didemethyl-8-hydroxy-5-deazariboflavin; (2S)-Lactyl-2-diphospho-5'-guanosine; (2S)-2-Phospholactate; cis-(Homo)2-aconitate; cis-(Homo)3-aconitate; gamma-Glutamyltyramine; (5-Formylfuran-3-yl)methyl phosphate; [5-(Aminomethyl)furan-3-yl]methyl phosphate; [5-(Aminomethyl)furan-3-yl]methyl diphosphate; (4-{4-[2-(gamma-L-Glutamylamino)ethyl]phenoxymethyl}furan-2-yl)methanamine; 5-Amino-5-(4-hydroxybenzyl)-6-(D-ribitylimino)-5,6-dihydrouracil; Dehydro coenzyme F420-0; Enolpyruvoyl-2-diphospho-5'-guanosine

Modules complete in this genome:
Serine biosynthesis, glycerate-3P => serine (M00020)

Related pathways:
Glycolysis / Gluconeogenesis; Pentose phosphate pathway; Glycine, serine and threonine metabolism; Lysine biosynthesis; Glyoxylate and dicarboxylate metabolism; Other carbon fixation pathways; Riboflavin metabolism; Folate biosynthesis; Nitrogen metabolism; Sulfur metabolism
